Organism: Thalassococcus halodurans. Proteins placed by automatic annotation (unreviewed entries).

Sub-pathway: AMP from IMP
Step 1 of 2: adenylosuccinate synthase (EC 6.3.4.4). Genes: purA (SAMN04488045_0357, A0A1H5SSB9)
  IMP + L-aspartate + GTP = N(6)-(1,2-dicarboxyethyl)-AMP + GDP + phosphate + 2 H(+) [RHEA:15753]
Step 2 of 2: adenylosuccinate lyase (EC 4.3.2.2). Genes: SAMN04488045_1314 (A0A1H5W5J8)
  (2S)-2-[5-amino-1-(5-phospho-beta-D-ribosyl)imidazole-4-carboxamido]succinate = 5-amino-1-(5-phospho-beta-D-ribosyl)imidazole-4-carboxamide + fumarate [RHEA:23920]
  N(6)-(1,2-dicarboxyethyl)-AMP = fumarate + AMP [RHEA:16853]

Pathway: AMP biosynthesis via de novo pathway (purine metabolism) in Thalassococcus halodurans.
